Organism: Rhadina sibilatrix. Proteins placed by automatic annotation (unreviewed entries).

Sub-pathway: FAD from FMN
Step 1 of 1: FAD synthase (EC 2.7.7.2). Genes: Flad1 (RHASIB_R06743, A0A7L2MY00)
  FMN + ATP + H(+) = FAD + diphosphate [RHEA:17237]

Pathway: FAD biosynthesis (cofactor biosynthesis) in Rhadina sibilatrix.
